One subsystem of AGORA2 Enterococcus faecalis ERR2230084, a genome-scale metabolic model of Enterococcus faecalis ERR2230084, version 2.01: 3 reactions and 5 genes.

reaction | equation | compartment | EC | gene rule | PMID
Acetyl Coenzyme A Carboxylase | Acetyl-CoA + ATP + Bicarbonate → ADP + proton + Malonyl-CoA + hydrogenphosphate | cytosol | 6.4.1.2 | ERR2230084.contigs.RAST.CDS.895 | -
Malonyl Coenzyme A-Acp Transacylase | acyl carrier protein + Malonyl-CoA ⇌ Coenzyme A + Malonyl-[acyl-carrier protein] | cytosol | 2.3.1.85 | ERR2230084.contigs.RAST.CDS.260 | -
Acetyl Coenzyme A Acp Transacylase | acyl carrier protein + Acetyl-CoA ⇌ Acetyl-ACP + Coenzyme A | cytosol | 2.3.1.38 | (ERR2230084.contigs.RAST.CDS.258 or ERR2230084.contigs.RAST.CDS.2050) and ERR2230084.contigs.RAST.CDS.263 | -

Genes: ERR2230084.contigs.RAST.CDS.895, ERR2230084.contigs.RAST.CDS.258, ERR2230084.contigs.RAST.CDS.2050, ERR2230084.contigs.RAST.CDS.263, ERR2230084.contigs.RAST.CDS.260

Subsystem: Fatty acid oxidation